MapMan bin: Amino acid metabolism > degradation > cysteine > sulfur dioxygenase
Species: Trifolium pratense
Database: MapMan bin assignment (PLAZA 5.0)
Identifier: 4.2.6.2
Parent bin: Amino acid metabolism > degradation > cysteine

Genes assigned to this bin (2):
- TPR.G29676
- TPR.G19262
